Cholesterol biosynthesis in Podarcis muralis

Class: Steroid biosynthesis. Proteins placed by automatic annotation (unreviewed entries).

Member: Delta(14)-sterol reductase (EC 1.3.1.70). Genes: LBR (A0A670HWP0)
  4,4-dimethyl-5alpha-cholesta-8,24-dien-3beta-ol + NADP(+) = 4,4-dimethyl-5alpha-cholesta-8,14,24-trien-3beta-ol + NADPH + H(+) [RHEA:18561]
  4,4-dimethyl-8,14-cholestadien-3beta-ol + NADPH + H(+) = 4,4-dimethyl-5alpha-cholest-8-en-3beta-ol + NADP(+) [RHEA:46812]
  5alpha-cholest-8,14-dien-3beta-ol + NADPH + H(+) = 5alpha-cholest-8-en-3beta-ol + NADP(+) [RHEA:46456]
Member: diphosphomevalonate decarboxylase (EC 4.1.1.33). Genes: MVD (A0A670IS07)
  (R)-5-diphosphomevalonate + ATP = isopentenyl diphosphate + ADP + CO2 + phosphate [RHEA:23732]
Member: 7-dehydrocholesterol reductase (EC 1.3.1.21). Genes: LOC114596955 (A0A670IDU3), LOC114596913 (A0A670IE96)
  cholesterol + NADP(+) = 7-dehydrocholesterol + NADPH + H(+) [RHEA:23984]
  7-dehydrodesmosterol + NADPH + H(+) = desmosterol + NADP(+) [RHEA:46740]
Member: Delta(14)-sterol reductase (EC 1.3.1.70). Genes: TM7SF2 (A0A670JGQ7)
  4,4-dimethyl-8,14-cholestadien-3beta-ol + NADPH + H(+) = 4,4-dimethyl-5alpha-cholest-8-en-3beta-ol + NADP(+) [RHEA:46812]
  4,4-dimethyl-5alpha-cholesta-8,24-dien-3beta-ol + NADP(+) = 4,4-dimethyl-5alpha-cholesta-8,14,24-trien-3beta-ol + NADPH + H(+) [RHEA:18561]
  5alpha-cholest-8,14-dien-3beta-ol + NADPH + H(+) = 5alpha-cholest-8-en-3beta-ol + NADP(+) [RHEA:46456]
